CDP-diacylglycerol biosynthesis in Colletotrichum nymphaeae SA-01

Class: Phospholipid metabolism. Proteins placed by automatic annotation (unreviewed entries).

Sub-pathway: CDP-diacylglycerol from sn-glycerol 3-phosphate
Step 3 of 3: phosphatidate cytidylyltransferase (EC 2.7.7.41). Genes: CNYM01_03261 (A0A135SXC7)
  a 1,2-diacyl-sn-glycero-3-phosphate + CTP + H(+) = a CDP-1,2-diacyl-sn-glycerol + diphosphate [RHEA:16229]

Not placed at a step:
Other members. Genes: CNYM01_01541 (A0A135TNM2)
